Glycosylphosphatidylinositol-anchor biosynthesis in Capronia coronata CBS 617.96

Class: Glycolipid biosynthesis. Proteins placed by automatic annotation (unreviewed entries).

Other members. Genes: A1O1_09068 (W9XDW0), A1O1_07170 (W9XSL9), A1O1_07359 (W9XU22), A1O1_05964 (W9XZD7), A1O1_06854 (W9Y0R8), A1O1_07093 (W9Y1H3), A1O1_07515 (W9Y3W7), A1O1_04054 (W9YDK4), A1O1_04772 (W9YDY0), A1O1_04803 (W9YF68), A1O1_02944 (W9YPR9), A1O1_00378 (W9YRR0), A1O1_01151 (W9Z251), A1O1_01292 (W9Z3K5), A1O1_03612 (W9Z7M5), A1O1_01094 (W9ZNB5)
